L-phenylalanine biosynthesis in Clostridium thermopalmarium DSM 5974

Class: Amino-acid biosynthesis. Proteins placed by automatic annotation (unreviewed entries).

Sub-pathway: phenylpyruvate from prephenate
Step 1 of 1: prephenate dehydratase (EC 4.2.1.51); chorismate mutase (EC 5.4.99.5). Genes: pheA (CPAL_14380, A0A2T0AS64)
  prephenate + H(+) = 3-phenylpyruvate + CO2 + H2O [RHEA:21648]
  chorismate = prephenate [RHEA:13897]
